Organism: Eucalyptus grandis
Source: PlantRegMap
Method: promoter scan with the factor's binding motif, no further support

Genes with the motif in their promoter (496):
Eucgr.A00357, Eucgr.A00423, Eucgr.A00498, Eucgr.A00511, Eucgr.A00542, Eucgr.A00557, Eucgr.A00592, Eucgr.A00606, Eucgr.A01160, Eucgr.A01287, Eucgr.A01322, Eucgr.A01369, Eucgr.A01489, Eucgr.A01511, Eucgr.A01544, Eucgr.A01618, Eucgr.A01678, Eucgr.A01809, Eucgr.A02070, Eucgr.A02451, Eucgr.A02579, Eucgr.A02689, Eucgr.A02722, Eucgr.A02815, Eucgr.A02927,
Eucgr.B00054, Eucgr.B00143, Eucgr.B00436, Eucgr.B00648, Eucgr.B00833, Eucgr.B01045, Eucgr.B01047, Eucgr.B01122, Eucgr.B01152, Eucgr.B01246, Eucgr.B01284, Eucgr.B01291, Eucgr.B01324, Eucgr.B01536, Eucgr.B01574, Eucgr.B01812, Eucgr.B01894, Eucgr.B01935, Eucgr.B02032, Eucgr.B02441, Eucgr.B02481, Eucgr.B02612, Eucgr.B02637, Eucgr.B02867, Eucgr.B02902,
Eucgr.B02904, Eucgr.B02953, Eucgr.B03161, Eucgr.B03180, Eucgr.B03271, Eucgr.B03294, Eucgr.B03384, Eucgr.B03402, Eucgr.B03434, Eucgr.B03629, Eucgr.B03746, Eucgr.B03770, Eucgr.B03793, Eucgr.B03794, Eucgr.B03816, Eucgr.B03936, Eucgr.C00056, Eucgr.C00105, Eucgr.C00127, Eucgr.C00158, Eucgr.C00161, Eucgr.C00162, Eucgr.C00163, Eucgr.C00242, Eucgr.C00245,
Eucgr.C00262, Eucgr.C00384, Eucgr.C00581, Eucgr.C00873, Eucgr.C00995, Eucgr.C01117, Eucgr.C01268, Eucgr.C01436, Eucgr.C01532, Eucgr.C01581, Eucgr.C01650, Eucgr.C01728, Eucgr.C01737, Eucgr.C01757, Eucgr.C01817, Eucgr.C02447, Eucgr.C02721, Eucgr.C02726, Eucgr.C03217, Eucgr.C03281, Eucgr.C03356, Eucgr.C03397, Eucgr.C03399, Eucgr.C03473, Eucgr.C03571,
Eucgr.C03581, Eucgr.C03587, Eucgr.C03608, Eucgr.C03613, Eucgr.C03618, Eucgr.C03799, Eucgr.C04088, Eucgr.C04151, Eucgr.C04157, Eucgr.D00019, Eucgr.D00086, Eucgr.D00095, Eucgr.D00158, Eucgr.D00186, Eucgr.D00269, Eucgr.D00296, Eucgr.D00350, Eucgr.D01035, Eucgr.D01138, Eucgr.D01322, Eucgr.D01467, Eucgr.D01586, Eucgr.D01779, Eucgr.D01906, Eucgr.D01936,
Eucgr.D01948, Eucgr.D02001, Eucgr.D02079, Eucgr.D02324, Eucgr.D02351, Eucgr.D02363, Eucgr.D02384, Eucgr.D02420, Eucgr.D02468, Eucgr.D02658, Eucgr.E00174, Eucgr.E00222, Eucgr.E00260, Eucgr.E00511, Eucgr.E00514, Eucgr.E00706, Eucgr.E00752, Eucgr.E00853, Eucgr.E00938, Eucgr.E00939, Eucgr.E01246, Eucgr.E01426, Eucgr.E01721, Eucgr.E01934, Eucgr.E01939,
Eucgr.E02103, Eucgr.E02138, Eucgr.E02174, Eucgr.E02176, Eucgr.E02177, Eucgr.E02189, Eucgr.E02190, Eucgr.E02196, Eucgr.E02199, Eucgr.E02200, Eucgr.E02203, Eucgr.E02234, Eucgr.E02286, Eucgr.E02290, Eucgr.E02293, Eucgr.E02322, Eucgr.E02357, Eucgr.E02372, Eucgr.E02403, Eucgr.E02484, Eucgr.E02488, Eucgr.E02532, Eucgr.E02536, Eucgr.E02564, Eucgr.E02587,
Eucgr.E02588, Eucgr.E02599, Eucgr.E02604, Eucgr.E02614, Eucgr.E02833, Eucgr.E02846, Eucgr.E02915, Eucgr.E02922, Eucgr.E02955, Eucgr.E02986, Eucgr.E03424, Eucgr.E03429, Eucgr.E03468, Eucgr.E03472, Eucgr.E03502, Eucgr.E03506, Eucgr.E03671, Eucgr.E03692, Eucgr.E03814, Eucgr.E03833, Eucgr.E03880, Eucgr.E03896, Eucgr.E04043, Eucgr.E04159, Eucgr.F00021,
Eucgr.F00037, Eucgr.F00144, Eucgr.F00145, Eucgr.F00164, Eucgr.F00165, Eucgr.F00167, Eucgr.F00169, Eucgr.F00170, Eucgr.F00171, Eucgr.F00305, Eucgr.F00601, Eucgr.F00655, Eucgr.F00810, Eucgr.F01248, Eucgr.F01436, Eucgr.F01625, Eucgr.F01661, Eucgr.F01709, Eucgr.F01739, Eucgr.F02053, Eucgr.F02118, Eucgr.F02177, Eucgr.F02292, Eucgr.F02652, Eucgr.F02783,
Eucgr.F02908, Eucgr.F02977, Eucgr.F02984, Eucgr.F03048, Eucgr.F03151, Eucgr.F03166, Eucgr.F03342, Eucgr.F03471, Eucgr.F03520, Eucgr.F03645, Eucgr.F03794, Eucgr.F03845, Eucgr.F04013, Eucgr.F04164, Eucgr.F04172, Eucgr.F04203, Eucgr.G00351, Eucgr.G00353, Eucgr.G00463, Eucgr.G00491, Eucgr.G00538, Eucgr.G00609, Eucgr.G00897, Eucgr.G01024, Eucgr.G01133,
Eucgr.G01135, Eucgr.G01152, Eucgr.G01356, Eucgr.G01376, Eucgr.G01395, Eucgr.G01420, Eucgr.G01438, Eucgr.G01440, Eucgr.G01646, Eucgr.G01763, Eucgr.G01784, Eucgr.G01884, Eucgr.G01897, Eucgr.G01911, Eucgr.G02115, Eucgr.G02169, Eucgr.G02170, Eucgr.G02233, Eucgr.G02447, Eucgr.G02487, Eucgr.G02590, Eucgr.G02627, Eucgr.G02794, Eucgr.G02807, Eucgr.G02808,
Eucgr.G02845, Eucgr.G02857, Eucgr.G02906, Eucgr.G02915, Eucgr.G03056, Eucgr.G03228, Eucgr.G03374, Eucgr.H00010, Eucgr.H00037, Eucgr.H00189, Eucgr.H00198, Eucgr.H00202, Eucgr.H00342, Eucgr.H00427, Eucgr.H00630, Eucgr.H00634, Eucgr.H00638, Eucgr.H00645, Eucgr.H00647, Eucgr.H00703, Eucgr.H00707, Eucgr.H00721, Eucgr.H00902, Eucgr.H01018, Eucgr.H01023,
Eucgr.H01043, Eucgr.H01047, Eucgr.H01080, Eucgr.H01082, Eucgr.H01220, Eucgr.H01240, Eucgr.H01303, Eucgr.H01338, Eucgr.H01339, Eucgr.H01621, Eucgr.H01738, Eucgr.H01739, Eucgr.H01768, Eucgr.H02120, Eucgr.H02207, Eucgr.H02282, Eucgr.H02445, Eucgr.H02450, Eucgr.H02515, Eucgr.H02674, Eucgr.H02721, Eucgr.H02854, Eucgr.H02894, Eucgr.H03102, Eucgr.H03141,
Eucgr.H03165, Eucgr.H03254, Eucgr.H03260, Eucgr.H03459, Eucgr.H03527, Eucgr.H03531, Eucgr.H03555, Eucgr.H03572, Eucgr.H03624, Eucgr.H03652, Eucgr.H03877, Eucgr.H03879, Eucgr.H03920, Eucgr.H03991, Eucgr.H03995, Eucgr.H04093, Eucgr.H04132, Eucgr.H04144, Eucgr.H04269, Eucgr.H04341, Eucgr.H04375, Eucgr.H04433, Eucgr.H04602, Eucgr.H04656, Eucgr.H04700,
Eucgr.H04728, Eucgr.H04866, Eucgr.H04888, Eucgr.H04890, Eucgr.H04913, Eucgr.H04914, Eucgr.H04936, Eucgr.H04964, Eucgr.H05069, Eucgr.I00342, Eucgr.I00347, Eucgr.I00472, Eucgr.I00747, Eucgr.I00750, Eucgr.I00771, Eucgr.I00773, Eucgr.I00819, Eucgr.I00854, Eucgr.I00871, Eucgr.I01182, Eucgr.I01231, Eucgr.I01245, Eucgr.I01402, Eucgr.I01409, Eucgr.I01638,
Eucgr.I01748, Eucgr.I01893, Eucgr.I02143, Eucgr.I02271, Eucgr.I02296, Eucgr.I02327, Eucgr.I02332, Eucgr.I02355, Eucgr.I02390, Eucgr.I02391, Eucgr.I02395, Eucgr.I02724, Eucgr.J00073, Eucgr.J00078, Eucgr.J00208, Eucgr.J00292, Eucgr.J00304, Eucgr.J00531, Eucgr.J00622, Eucgr.J00685, Eucgr.J00725, Eucgr.J00766, Eucgr.J00771, Eucgr.J00793, Eucgr.J00998,
Eucgr.J01052, Eucgr.J01114, Eucgr.J01244, Eucgr.J01328, Eucgr.J01334, Eucgr.J01614, Eucgr.J01657, Eucgr.J01756, Eucgr.J01826, Eucgr.J01831, Eucgr.J01938, Eucgr.J01986, Eucgr.J02098, Eucgr.J02138, Eucgr.J02160, Eucgr.J02166, Eucgr.J02324, Eucgr.J02551, Eucgr.J02786, Eucgr.J02822, Eucgr.J02900, Eucgr.J03058, Eucgr.J03066, Eucgr.K00283, Eucgr.K00395,
Eucgr.K00446, Eucgr.K00541, Eucgr.K00560, Eucgr.K00565, Eucgr.K00667, Eucgr.K00681, Eucgr.K00762, Eucgr.K00905, Eucgr.K00999, Eucgr.K01009, Eucgr.K01170, Eucgr.K01214, Eucgr.K01222, Eucgr.K01237, Eucgr.K01338, Eucgr.K01341, Eucgr.K01426, Eucgr.K01493, Eucgr.K01926, Eucgr.K01929, Eucgr.K01956, Eucgr.K02129, Eucgr.K02305, Eucgr.K02319, Eucgr.K02489,
Eucgr.K02589, Eucgr.K02774, Eucgr.K02918, Eucgr.K03005, Eucgr.K03081, Eucgr.K03116, Eucgr.K03151, Eucgr.K03247, Eucgr.K03320, Eucgr.K03363, Eucgr.K03476, Eucgr.L00067, Eucgr.L00436, Eucgr.L00633, Eucgr.L00796, Eucgr.L00818, Eucgr.L00974, Eucgr.L00987, Eucgr.L01093, Eucgr.L01312, Eucgr.L01413, Eucgr.L01705, Eucgr.L01890, Eucgr.L01993, Eucgr.L02199,
Eucgr.L02202, Eucgr.L02207, Eucgr.L02210, Eucgr.L02214, Eucgr.L02300, Eucgr.L02418, Eucgr.L02424, Eucgr.L02425, Eucgr.L02454, Eucgr.L02480, Eucgr.L02629, Eucgr.L02710, Eucgr.L03067, Eucgr.L03082, Eucgr.L03123, Eucgr.L03270, Eucgr.L03298, Eucgr.L03465, Eucgr.L03482, Eucgr.L03564, Eucgr.L03565

Regulon: Eucgr.D00264 targets
